Hypericibacter-adhaerens (paromita98/RECONSTRUCTION-OF-GENOME-SCALE-METABOLIC-MODEL): cholesterol degradation to androstenedione III (anaerobic)
Organism: Hypericibacter adhaerens
3 reactions.

1. (2S)-2-Methylacyl-CoA 2-epimerase, EC 5.1.99.4
   (2S)-2-Methylacyl-CoA <=> (2R)-2-Methylacyl-CoA  (cytosol)
   KEGG R04729; MetaNetX MNXR109085

2. 3alpha,7alpha-dihydroxy-5beta-cholestanoyl-CoA 25-epimerase, EC 5.1.99.4
   (25R)-3alpha,7alpha-Dihydroxy-5beta-cholestanoyl-CoA <=> (25S)-3alpha,7alpha-Dihydroxy-5beta-cholestanoyl-CoA  (cytosol)
   KEGG R08739; MetaNetX MNXR112243

3. 3alpha,7alpha,12alpha-trihydroxy-5beta-cholestan-26-oyl-CoA25-epimerase, EC 5.1.99.4
   3 H+ + (25R)-3alpha,7alpha,12alpha-Trihydroxy-5beta-cholestan-26-oyl-CoA <=> (25S)-3alpha,7alpha,12alpha-Trihydroxy-5beta-cholestan-26-oyl-CoA  (cytosol)
   KEGG R08734; MetaNetX MNXR112240